Thiamine diphosphate biosynthesis in Porcincola intestinalis

Class: Cofactor biosynthesis. Proteins placed by automatic annotation (unreviewed entries).

Sub-pathway: 4-methyl-5-(2-phosphoethyl)-thiazole from 5-(2-hydroxyethyl)-4-methylthiazole
Step 1 of 1: hydroxyethylthiazole kinase (EC 2.7.1.50). Genes: thiM (FYJ35_08800, A0A6L5X4J1)
  5-(2-hydroxyethyl)-4-methylthiazole + ATP = 4-methyl-5-(2-phosphooxyethyl)-thiazole + ADP + H(+) [RHEA:24212]

Sub-pathway: thiamine phosphate from 4-amino-2-methyl-5-diphosphomethylpyrimidine and 4-methyl-5-(2-phosphoethyl)-thiazole
Step 1 of 1: thiamine phosphate synthase (EC 2.5.1.3). Genes: thiE (FYJ35_08795, A0A6L5X3Z8)
  2-(2-carboxy-4-methylthiazol-5-yl)ethyl phosphate + 4-amino-2-methyl-5-(diphosphooxymethyl)pyrimidine + 2 H(+) = thiamine phosphate + CO2 + diphosphate [RHEA:47848]
  2-[(2R,5Z)-2-carboxy-4-methylthiazol-5(2H)-ylidene]ethyl phosphate + 4-amino-2-methyl-5-(diphosphooxymethyl)pyrimidine + 2 H(+) = thiamine phosphate + CO2 + diphosphate [RHEA:47844]
  4-methyl-5-(2-phosphooxyethyl)-thiazole + 4-amino-2-methyl-5-(diphosphooxymethyl)pyrimidine + H(+) = thiamine phosphate + diphosphate [RHEA:22328]

Not placed at a step:
Member: tRNA uracil 4-sulfurtransferase (EC 2.8.1.4). Genes: thiI (FYJ35_11305, A0A6L5XAR0)
  [ThiI sulfur-carrier protein]-S-sulfanyl-L-cysteine + a uridine in tRNA + 2 reduced [2Fe-2S]-[ferredoxin] + ATP + H(+) = [ThiI sulfur-carrier protein]-L-cysteine + a 4-thiouridine in tRNA + 2 oxidized [2Fe-2S]-[ferredoxin] + AMP + diphosphate [RHEA:24176]
  [ThiS sulfur-carrier protein]-C-terminal Gly-Gly-AMP + S-sulfanyl-L-cysteinyl-[cysteine desulfurase] + AH2 = [ThiS sulfur-carrier protein]-C-terminal-Gly-aminoethanethioate + L-cysteinyl-[cysteine desulfurase] + A + AMP + 2 H(+) [RHEA:43340]
